Organism: Daucus carota
Source: MapMan bin assignment (PLAZA 5.0)

Component b (1):
DCAR_032458

Component c1 (2):
DCAR_001595, DCAR_011303

Peptidase component MPP heterodimer (5):
DCAR_011045, DCAR_022720, DCAR_023806, DCAR_028640, DCAR_005653

Rieske iron-sulphur component UCR1 (2):
DCAR_021818, DCAR_014467

Component QCR7 (2):
DCAR_029199, DCAR_003029

Component QCR8 (2):
DCAR_018583, DCAR_023068

Component QCR10 (2):
DCAR_014662, DCAR_018042

MapMan bin: Cellular respiration > oxidative phosphorylation > cytochrome c reductase complex
Identifier: 2.4.3
Parent bin: Cellular respiration > oxidative phosphorylation
Child terms with annotated genes: Cellular respiration > oxidative phosphorylation > cytochrome c reductase complex > component cytochrome b (1); Cellular respiration > oxidative phosphorylation > cytochrome c reductase complex > component cytochrome c1 (2); Cellular respiration > oxidative phosphorylation > cytochrome c reductase complex > peptidase component MPP heterodimer (5); Cellular respiration > oxidative phosphorylation > cytochrome c reductase complex > Rieske iron-sulphur component UCR1 (2); Cellular respiration > oxidative phosphorylation > cytochrome c reductase complex > component QCR7 (2); Cellular respiration > oxidative phosphorylation > cytochrome c reductase complex > component QCR8 (2); Cellular respiration > oxidative phosphorylation > cytochrome c reductase complex > component QCR10 (2)
